A KEGG organism pathway
Organism: Lacipirellula limnantheis (Prokaryotes > Bacteria > Planctomycetota > Lacipirellula)
Projected from a reference pathway through KEGG orthologs, so not all of it need apply to this organism.

Reaction sequence 1:
Step 1: Pyruvate + Thiamin diphosphate => 2-(alpha-Hydroxyethyl)thiamine diphosphate. Pyruvate + Thiamin diphosphate <=> 2-(alpha-Hydroxyethyl)thiamine diphosphate + CO2 (R00014, EC 1.2.4.1). Catalysed by pyruvate dehydrogenase E1 component: aceE (I41_53960).
Step 2: 2-(alpha-Hydroxyethyl)thiamine diphosphate + Enzyme N6-(lipoyl)lysine <=> [Dihydrolipoyllysine-residue acetyltransferase] S-acetyldihydrolipoyllysine + Thiamin diphosphate (R03270, EC 1.2.4.1). Catalysed by pyruvate dehydrogenase E1 component: aceE.
Step 3: [Dihydrolipoyllysine-residue acetyltransferase] S-acetyldihydrolipoyllysine <=> Acetyl-CoA + Enzyme N6-(dihydrolipoyl)lysine. Acetyl-CoA + Enzyme N6-(dihydrolipoyl)lysine <=> CoA + [Dihydrolipoyllysine-residue acetyltransferase] S-acetyldihydrolipoyllysine (R02569, EC 2.3.1.12). Catalysed by pyruvate dehydrogenase E2 component (dihydrolipoyllysine-residue acetyltransferase): pdhC (I41_53970).
Alternative to steps 1-3: Pyruvate => Acetyl-CoA. Pyruvate + CoA + NAD+ <=> Acetyl-CoA + CO2 + NADH + H+ (R00209, EC 1.2.1.104). Catalysed by pyruvate dehydrogenase E1 component: aceE; dihydrolipoyl dehydrogenase: lpdA (I41_53950); pyruvate dehydrogenase E2 component (dihydrolipoyllysine-residue acetyltransferase): pdhC. Alternatively: 2 Reduced ferredoxin + Acetyl-CoA + CO2 + 2 H+ <=> 2 Oxidized ferredoxin + Pyruvate + CoA (R01196, EC 1.2.7.1, 1.2.7.11). Catalysed by 2-oxoglutarate/2-oxoacid ferredoxin oxidoreductase subunit alpha: korA (I41_00680); 2-oxoglutarate/2-oxoacid ferredoxin oxidoreductase subunit beta: korB (I41_00670); pyruvate-ferredoxin/flavodoxin oxidoreductase: nifJ (I41_39090). Alternatively: Pyruvate + CoA + Oxidized flavodoxin <=> Acetyl-CoA + CO2 + Reduced flavodoxin (R10866, EC 1.2.8.1). Catalysed by pyruvate-ferredoxin/flavodoxin oxidoreductase: nifJ.
Step 4: Enzyme N6-(dihydrolipoyl)lysine <=> Enzyme N6-(lipoyl)lysine. Enzyme N6-(dihydrolipoyl)lysine + NAD+ <=> Enzyme N6-(lipoyl)lysine + NADH + H+ (R07618, EC 1.8.1.4). Catalysed by dihydrolipoyl dehydrogenase: lpdA.

Reaction sequence 2:
Step 1: Phosphoenolpyruvate + CO2 => Oxaloacetate. Orthophosphate + Oxaloacetate <=> H2O + Phosphoenolpyruvate + CO2 (R00345, EC 4.1.1.31). Catalysed by phosphoenolpyruvate carboxylase: ppc (I41_16140).
Step 2: Oxaloacetate <=> (S)-Malate. (S)-Malate + NAD+ <=> Oxaloacetate + NADH + H+ (R00342, EC 1.1.1.37). Catalysed by malate dehydrogenase: mdh (I41_34820).

Further reactions:
Pyruvate <=> Phosphoenolpyruvate. ATP + Pyruvate + Orthophosphate <=> AMP + Phosphoenolpyruvate + Diphosphate (R00206, EC 2.7.9.1). Catalysed by pyruvate, orthophosphate dikinase: ppdK_1 (I41_12810), ppdK_2 (I41_49120).
Phosphoenolpyruvate => Pyruvate. ATP + Pyruvate <=> ADP + Phosphoenolpyruvate (R00200, EC 2.7.1.40). Catalysed by pyruvate kinase: pykF (I41_26890), pyk (I41_35740).
Acetate <=> Acetyl adenylate. ATP + Acetate <=> Diphosphate + Acetyl adenylate (R00316, EC 6.2.1.1). Catalysed by acetyl-CoA synthetase: acsA (I41_14110).
Acetyl adenylate <=> Acetyl-CoA. Acetyl adenylate + CoA <=> AMP + Acetyl-CoA (R00236, EC 6.2.1.1). Catalysed by acetyl-CoA synthetase: acsA.
(S)-Malate <=> Pyruvate. (S)-Malate + NAD+ <=> Pyruvate + CO2 + NADH + H+ (R00214, EC 1.1.1.38). Catalysed by malate dehydrogenase (oxaloacetate-decarboxylating): maeA (I41_34550).
Pyruvate => Oxaloacetate. ATP + Pyruvate + HCO3- <=> ADP + Orthophosphate + Oxaloacetate (R00344, EC 6.4.1.1). Catalysed by pyruvate carboxylase: cfiB (I41_14920).
Acetyl-CoA => Malonyl-CoA. ATP + Acetyl-CoA + HCO3- <=> ADP + Orthophosphate + Malonyl-CoA (R00742, EC 6.4.1.2). Catalysed by acetyl-CoA carboxylase, biotin carboxylase subunit: accC (I41_42070); acetyl-CoA carboxylase carboxyl transferase subunit alpha: accA (I41_40830); acetyl-CoA carboxylase carboxyl transferase subunit beta: accD (I41_03840); acetyl-CoA carboxylase biotin carboxyl carrier protein: accB (I41_42080).
Acetyl-CoA => alpha-Isopropylmalate. alpha-Isopropylmalate + CoA <=> Acetyl-CoA + 3-Methyl-2-oxobutanoic acid + H2O (R01213, EC 2.3.3.13). Catalysed by 2-isopropylmalate synthase: leuA_1 (I41_12730), leuA_2 (I41_16520).
(R)-Lactate <=> Pyruvate. (R)-Lactate + NAD+ <=> Pyruvate + NADH + H+ (R00704, EC 1.1.1.28). Catalysed by D-lactate dehydrogenase: ldhA (I41_14990), vanH (I41_50720).
Phosphoenolpyruvate => Pyruvate. Nucleoside triphosphate + Pyruvate <=> NDP + Phosphoenolpyruvate (R02320, EC 2.7.1.40). Catalysed by pyruvate kinase: pykF, pyk.
Oxaloacetate <=> Phosphoenolpyruvate. GTP + Oxaloacetate <=> GDP + Phosphoenolpyruvate + CO2 (R00431, EC 4.1.1.32). Catalysed by phosphoenolpyruvate carboxykinase (GTP): pckG (I41_06290).
Oxaloacetate <=> Phosphoenolpyruvate. ITP + Oxaloacetate <=> IDP + Phosphoenolpyruvate + CO2 (R00726, EC 4.1.1.32). Catalysed by phosphoenolpyruvate carboxykinase (GTP): pckG.
(S)-Malate <=> Fumarate. (S)-Malate <=> Fumarate + H2O (R01082, EC 4.2.1.2). Catalysed by fumarate hydratase, class II: fumC_1 (I41_03660), fumC_2 (I41_34540).
Ethanol <=> Acetaldehyde. Ethanol + NADP+ <=> Acetaldehyde + NADPH + H+ (R00746, EC 1.1.1.2). Catalysed by alcohol/geraniol dehydrogenase (NADP+): ahr (I41_07220).
Acetaldehyde <=> Acetate. Acetaldehyde + NAD+ + H2O <=> Acetate + NADH + H+ (R00710, EC 1.2.1.3). Catalysed by aldehyde dehydrogenase (NAD+): puuC (I41_17990).
Ethanol <=> Acetaldehyde. Ethanol + NAD+ <=> Acetaldehyde + NADH + H+ (R00754, EC 1.1.1.1). Catalysed by alcohol dehydrogenase: adhT_1 (I41_15590).
(R)-S-Lactoylglutathione => (R)-Lactate. (R)-S-Lactoylglutathione + H2O <=> Glutathione + (R)-Lactate (R01736, EC 3.1.2.6). Catalysed by hydroxyacylglutathione hydrolase: I41_44620, baeB (I41_45540).

Name of this pathway: Pyruvate metabolism - Lacipirellula limnantheis
KEGG pathway llh00620
Class: Metabolism > Carbohydrate metabolism

Modules complete in this genome:
CAM (Crassulacean acid metabolism), dark (M00168)
Pyruvate oxidation, pyruvate => acetyl-CoA (M00307)
